Glycolysis in Parvularcula bermudensis HTCC2503

Class: Carbohydrate degradation. Proteins placed by automatic annotation (unreviewed entries).

Sub-pathway: D-glyceraldehyde 3-phosphate and glycerone phosphate from D-glucose
Step 2 of 4: glucose-6-phosphate isomerase (EC 5.3.1.9). Genes: pgi (PB2503_03287, E0TDH8)
  alpha-D-glucose 6-phosphate = beta-D-fructose 6-phosphate [RHEA:11816]

Sub-pathway: D-glyceraldehyde 3-phosphate from glycerone phosphate
Step 1 of 1: triose-phosphate isomerase (EC 5.3.1.1). Genes: tpiA (PB2503_13224, E0TGS3)
  D-glyceraldehyde 3-phosphate = dihydroxyacetone phosphate [RHEA:18585]

Sub-pathway: pyruvate from D-glyceraldehyde 3-phosphate
Step 2 of 5: phosphoglycerate kinase (EC 2.7.2.3). Genes: pgk (PB2503_02732, E0TCN4)
  (2R)-3-phosphoglycerate + ATP = (2R)-3-phospho-glyceroyl phosphate + ADP [RHEA:14801]
Step 3 of 5: phosphoglycerate mutase (2,3-diphosphoglycerate-dependent) (EC 5.4.2.11); phosphoglycerate mutase (2,3-diphosphoglycerate-independent) (EC 5.4.2.12). Genes: gpmA (PB2503_10844, E0THS7)
  (2R)-2-phosphoglycerate = (2R)-3-phosphoglycerate [RHEA:15901]
Step 4 of 5: phosphopyruvate hydratase (EC 4.2.1.11). Genes: eno (PB2503_12024, E0TEH6)
  (2R)-2-phosphoglycerate = phosphoenolpyruvate + H2O [RHEA:10164]

Not placed at a step:
Other members. Genes: PB2503_02727 (E0TCN3)
